Organism: Streptomyces tateyamensis. Proteins placed by automatic annotation (unreviewed entries).

Sub-pathway: 5-aminolevulinate from L-glutamyl-tRNA(Glu)
Step 1 of 2: glutamyl-tRNA reductase (EC 1.2.1.70). Genes: hemA (C7C46_05315, A0A2V4NU90)
  (S)-4-amino-5-oxopentanoate + tRNA(Glu) + NADP(+) = L-glutamyl-tRNA(Glu) + NADPH + H(+) [RHEA:12344]
Step 2 of 2: glutamate-1-semialdehyde 2,1-aminomutase (EC 5.4.3.8). Genes: hemL (C7C46_29900, A0A2V4NU30)
  (S)-4-amino-5-oxopentanoate = 5-aminolevulinate [RHEA:14265]

Sub-pathway: coproporphyrinogen-III from 5-aminolevulinate
Step 1 of 4: porphobilinogen synthase (EC 4.2.1.24). Genes: C7C46_05300 (A0A2V4P1G8)
  2 5-aminolevulinate = porphobilinogen + 2 H2O + H(+) [RHEA:24064]
Step 4 of 4: uroporphyrinogen decarboxylase (EC 4.1.1.37). Genes: hemE (C7C46_24640, A0A2V4NKD8)
  uroporphyrinogen III + 4 H(+) = coproporphyrinogen III + 4 CO2 [RHEA:19865]

Pathway: protoporphyrin-IX biosynthesis (porphyrin-containing compound metabolism) in Streptomyces tateyamensis.
